# Benzoate degradation - Dolosigranulum pigrum
KEGG pathway dpm00362
Organism: Dolosigranulum pigrum (Prokaryotes > Bacteria > Bacilli > Dolosigranulum)
The steps and any description are KEGG's general ones. This genome's genes are matched to them by orthology.
Class: Metabolism > Xenobiotics biodegradation and metabolism

Reactions
  3-Oxoadipyl-CoA => Succinyl-CoA + Acetyl-CoA. Succinyl-CoA + Acetyl-CoA <=> CoA + 3-Oxoadipyl-CoA (R00829, EC 2.3.1.16). Catalysed by acetyl-CoA acyltransferase: FNV33_01410.
  3-Hydroxypimeloyl-CoA => 3-Oxopimeloyl-CoA. 3-Hydroxypimeloyl-CoA + NAD+ <=> 3-Oxopimeloyl-CoA + NADH + H+ (R05305, EC 1.1.1.35). Catalysed by 3-hydroxyacyl-CoA dehydrogenase: FNV33_01405.
  3-Oxopimeloyl-CoA => Glutaryl-CoA. 3-Oxopimeloyl-CoA + CoA <=> Glutaryl-CoA + Acetyl-CoA (R05586, EC 2.3.1.16). Catalysed by acetyl-CoA acyltransferase: FNV33_01410.
  Acetoacetyl-CoA => Acetyl-CoA. 2 Acetyl-CoA <=> CoA + Acetoacetyl-CoA (R00238, EC 2.3.1.16, 2.3.1.9). Catalysed by acetyl-CoA C-acetyltransferase: FNV33_07785; acetyl-CoA acyltransferase: FNV33_01410.
